A KEGG organism pathway
Organism: Bordetella bronchialis (Prokaryotes > Bacteria > Betaproteobacteria > Bordetella)
The steps and any description are KEGG's general ones. This genome's genes are matched to them by orthology.

Reactions:
Anthraniloyl-CoA => 2-Methylquinolin-4-ol. Anthraniloyl-CoA + 2 Malonyl-CoA <=> 2-Methylquinolin-4-ol + 3 CO2 + 3 CoA (R12049, EC 2.3.1.-). Catalysed by acyl carrier protein: BAU06_07885, BAU06_10090.
Phosphoenolpyruvate <=> 3-Phosphonopyruvate (R00661, EC 5.4.2.9). Catalysed by phosphoenolpyruvate phosphomutase: BAU06_01990.

Name of this pathway: Biosynthesis of various antibiotics - Bordetella bronchialis
KEGG pathway bbro00998
Class: Metabolism > Biosynthesis of other secondary metabolites
